Organism: Pseudochrobactrum saccharolyticum. Proteins placed by automatic annotation (unreviewed entries).

Sub-pathway: xanthine from guanine
Step 1 of 1: guanine deaminase (EC 3.5.4.3). Genes: HNQ68_000898 (A0A7W8AJF5)
  guanine + H2O + H(+) = xanthine + NH4(+) [RHEA:14665]

Pathway: guanine degradation (purine metabolism) in Pseudochrobactrum saccharolyticum.
